Protein sumoylation in Anopheles quadriannulatus

Class: Protein modification. Proteins placed by automatic annotation (unreviewed entries).

Other members. Genes: AQUA003464 (A0A182X0Z7), AQUA004481 (A0A182X3V4), AQUA005199 (A0A182X5W3)
